Organism: Xenorhabdus beddingii. Proteins placed by automatic annotation (unreviewed entries).

Sub-pathway: 1,4-dihydroxy-2-naphthoate from chorismate
Step 2 of 7: 2-succinyl-5-enolpyruvyl-6-hydroxy-3-cyclohexene-1-carboxylic-acid synthase (EC 2.2.1.9). Genes: menD (Xbed_00834, A0A1Y2SS68)
  isochorismate + 2-oxoglutarate + H(+) = 5-enolpyruvoyl-6-hydroxy-2-succinyl-cyclohex-3-ene-1-carboxylate + CO2 [RHEA:25593]
Step 3 of 7: 2-succinyl-6-hydroxy-2,4-cyclohexadiene-1-carboxylate synthase (EC 4.2.99.20). Genes: menH (Xbed_00833, A0A1Y2STL6)
  5-enolpyruvoyl-6-hydroxy-2-succinyl-cyclohex-3-ene-1-carboxylate = (1R,6R)-6-hydroxy-2-succinyl-cyclohexa-2,4-diene-1-carboxylate + pyruvate [RHEA:25597]
Step 4 of 7: o-succinylbenzoate synthase (EC 4.2.1.113). Genes: menC (Xbed_00831, A0A1Y2STC6)
  (1R,6R)-6-hydroxy-2-succinyl-cyclohexa-2,4-diene-1-carboxylate = 2-succinylbenzoate + H2O [RHEA:10196]
Step 6 of 7: 1,4-dihydroxy-2-naphthoyl-CoA synthase (EC 4.1.3.36). Genes: menB (Xbed_00832, A0A1Y2SS93)
  2-succinylbenzoyl-CoA + H(+) = 1,4-dihydroxy-2-naphthoyl-CoA + H2O [RHEA:26562]

Pathway: 1,4-dihydroxy-2-naphthoate biosynthesis (quinol/quinone metabolism) in Xenorhabdus beddingii.
